Organism: Cochlearius cochlearius. Proteins placed by automatic annotation (unreviewed entries).

Member: cholesterol monooxygenase (side-chain-cleaving) (EC 1.14.15.6). Genes: Cyp11a1_1 (COCCOC_R15350, A0A7K8PU52), Cyp11a1_0 (COCCOC_R12369, A0A7K8PVX6)
  6 reduced [adrenodoxin] + cholesterol + 3 O2 + 6 H(+) = 4-methylpentanal + pregnenolone + 6 oxidized [adrenodoxin] + 4 H2O [RHEA:35739]

Pathway: C21-steroid hormone metabolism (lipid metabolism) in Cochlearius cochlearius.
